Protein lipoylation via endogenous pathway in Iodobacter fluviatilis

Class: Protein modification. Proteins placed by automatic annotation (unreviewed entries).

Sub-pathway: protein N(6)-(lipoyl)lysine from octanoyl-[acyl-carrier-protein]
Step 1 of 2: lipoyl(octanoyl) transferase (EC 2.3.1.181). Genes: lipB (C1H71_12980, A0A7G3GEW4)
  octanoyl-[ACP] + L-lysyl-[protein] = N(6)-octanoyl-L-lysyl-[protein] + holo-[ACP] + H(+) [RHEA:17665]
Step 2 of 2: lipoyl synthase (EC 2.8.1.8). Genes: lipA (C1H71_12985, A0A7G3GA13)
  [[Fe-S] cluster scaffold protein carrying a second [4Fe-4S](2+) cluster] + N(6)-octanoyl-L-lysyl-[protein] + 2 oxidized [2Fe-2S]-[ferredoxin] + 2 S-adenosyl-L-methionine + 4 H(+) = [[Fe-S] cluster scaffold protein] + N(6)-[(R)-dihydrolipoyl]-L-lysyl-[protein] + 4 Fe(3+) + 2 hydrogen sulfide + 2 5'-deoxyadenosine + 2 L-methionine + 2 reduced [2Fe-2S]-[ferredoxin] [RHEA:16585]
